Target: Sp140
Organism: Mus musculus (translated from human by orthology)
Identifier: Q6NSQ5

Regulation collected from pathway and interaction resources:
Foxp3 (Forkhead box protein P3) regulates transcription of Sp140 [HTRIdb; PMID 20554955]